Organism: Hericium alpestre. Proteins placed by automatic annotation (unreviewed entries).

Sub-pathway: chorismate from D-erythrose 4-phosphate and phosphoenolpyruvate
Step 1 of 7: 3-deoxy-7-phosphoheptulonate synthase (EC 2.5.1.54). Genes: EWM64_g1719 (A0A4Z0A736)
  D-erythrose 4-phosphate + phosphoenolpyruvate + H2O = 7-phospho-2-dehydro-3-deoxy-D-arabino-heptonate + phosphate [RHEA:14717]
Step 6 of 7: 3-phosphoshikimate 1-carboxyvinyltransferase (EC 2.5.1.19); shikimate kinase (EC 2.7.1.71). Genes: EWM64_g4952 (A0A4Y9ZZV7)
  3-phosphoshikimate + phosphoenolpyruvate = 5-O-(1-carboxyvinyl)-3-phosphoshikimate + phosphate [RHEA:21256]
  shikimate + ATP = 3-phosphoshikimate + ADP + H(+) [RHEA:13121]

Pathway: chorismate biosynthesis (metabolic intermediate biosynthesis) in Hericium alpestre.
